1796606.3 (emmamglass/ProbioticsAndWomensHealth): genome-scale metabolic model of Cupriavidus nantongensis
File 1796606.3.sbml in the GitHub repository emmamglass/ProbioticsAndWomensHealth.

The model has 1627 reactions, 1705 metabolites and 2071 genes. Metabolites by compartment: cytosol 1660, extracellular 45.
The model file names no subsystems; reactions are grouped by the subsystem or pathway that their identifiers have in BiGG, VMH, KEGG or MetaCyc, so a group may be only a fragment of its pathway.

Subsystems (reactions, genes):
- Reactions with no subsystem: 121, 282
- Purine metabolism: 81, 182
- Pyrimidine metabolism: 54, 74
- Exchange and demand reactions: 46, 0
- Fatty acid biosynthesis: 44, 71
- Glycine, serine and threonine metabolism: 37, 59
- Arginine and proline metabolism: 36, 57
- Transport: 36, 0
- Cysteine and methionine metabolism: 33, 52
- Benzoate degradation: 33, 73
- Phenylalanine metabolism: 31, 81
- Glycolysis / Gluconeogenesis: 29, 84
- Porphyrin and chlorophyll metabolism: 28, 50
- Ubiquinone and other terpenoid-quinone biosynthesis: 28, 58
- Fatty acid elongation: 27, 37
- Glycerophospholipid metabolism: 26, 37
- Pentose phosphate pathway: 25, 49
- Nicotinate and nicotinamide metabolism: 25, 54
- Alanine, aspartate and glutamate metabolism: 23, 41
- Tryptophan metabolism: 23, 33
- Aminobenzoate degradation: 23, 32
- Tyrosine metabolism: 22, 32
- Chlorocyclohexane and chlorobenzene degradation: 22, 32
- Valine, leucine and isoleucine degradation: 22, 79
- Metabolism of xenobiotics by cytochrome P450: 21, 31
- Glyoxylate and dicarboxylate metabolism: 20, 61
- Phenylalanine, tyrosine and tryptophan biosynthesis: 19, 30
- Histidine metabolism: 19, 44
- Pyruvate metabolism: 18, 42
- Lipopolysaccharide biosynthesis: 18, 30
- Amino sugar and nucleotide sugar metabolism: 17, 24
- Valine, leucine and isoleucine biosynthesis: 17, 24
- Folate biosynthesis: 17, 18
- Fructose and mannose metabolism: 16, 30
- Xylene degradation: 15, 14
- Drug metabolism - other enzymes: 14, 12
- Pantothenate and CoA biosynthesis: 14, 25
- One carbon pool by folate: 14, 14
- Toluene degradation: 13, 27
- Glutathione metabolism: 13, 29
- Lysine biosynthesis: 13, 29
- Vitamin B6 metabolism: 13, 12
- Citrate cycle (TCA cycle): 12, 32
- Naphthalene degradation: 12, 14
- Starch and sucrose metabolism: 12, 17
- Propanoate metabolism: 12, 19
- Terpenoid backbone biosynthesis: 11, 13
- Butanoate metabolism: 11, 15
- Steroid hormone biosynthesis: 11, 7
- Nitrogen metabolism: 10, 30
- Fatty Acid Degradation: 10, 91
- Fluorobenzoate degradation: 10, 19
- Chloroalkane and chloroalkene degradation: 10, 28
- beta-Alanine metabolism: 10, 54
- Ascorbate and aldarate metabolism: 10, 19
- Riboflavin metabolism: 9, 13
- Limonene and pinene degradation: 9, 26
- Glycerolipid metabolism: 8, 21
- Thiamine metabolism: 8, 8
- Peptidoglycan biosynthesis: 8, 14
- Methane metabolism: 8, 16
- Sulfur metabolism: 8, 20
- Pentose and glucuronate interconversions: 7, 23
- Streptomycin biosynthesis: 7, 14
- Selenocompound metabolism: 7, 34
- Drug metabolism - cytochrome P450: 7, 31
- Biotin metabolism: 7, 14
- Glucosinolate biosynthesis: 7, 5
- Lysine degradation: 7, 11
- Arachidonic acid metabolism: 7, 6
- Sesquiterpenoid and triterpenoid biosynthesis: 7, 3
- Taurine and hypotaurine metabolism: 6, 18
- Geraniol degradation: 6, 17
- Cyanoamino acid metabolism: 6, 14
- Steroid biosynthesis: 6, 3
- Penicillin and cephalosporin biosynthesis: 5, 7
- Styrene degradation: 5, 11
- Phosphonate and phosphinate metabolism: 5, 6
- C5-Branched dibasic acid metabolism: 5, 25
- Primary bile acid biosynthesis: 5, 9
- Nitrotoluene degradation: 5, 9
- Caprolactam degradation: 5, 16
- Ethylbenzene degradation: 5, 5
- Galactose metabolism: 5, 15
- Polycyclic aromatic hydrocarbon degradation: 5, 3
- Biosynthesis of type II polyketide products: 5, 3
- Sphingolipid metabolism: 4, 10
- D-Glutamine and D-glutamate metabolism: 4, 6
- Phenylpropanoid biosynthesis: 4, 6
- Synthesis and degradation of ketone bodies: 4, 9
- D-Alanine metabolism: 4, 6
- Ether lipid metabolism: 4, 10
- Monoterpenoid biosynthesis: 4, 1
- Steroid degradation: 3, 5
- Retinol metabolism: 3, 11
- fatty acid beta-oxidation II (peroxisome): 3, 35
- Tropane, piperidine and pyridine alkaloid biosynthesis: 3, 3
- Carbon fixation in photosynthetic organisms: 3, 6
- Butirosin and neomycin biosynthesis: 3, 5
- Carotenoid biosynthesis: 3, 2
- Biosynthesis of 12-, 14- and 16-membered macrolides: 3, 1
- Carbon fixation pathways in prokaryotes: 3, 6
- alpha-Linolenic acid metabolism: 3, 4
- Inositol phosphate metabolism: 3, 2
- Novobiocin biosynthesis: 3, 3
- Lipoic acid metabolism: 3, 2
- phytyl diphosphate biosynthesis: 3, 1
- molybdenum cofactor biosynthesis: 2, 12
- Aminoacyl-tRNA biosynthesis: 2, 6
- Atrazine degradation: 2, 2
- Bisphenol degradation: 2, 3
- D-Arginine and D-ornithine metabolism: 2, 1
- Tetracycline biosynthesis: 2, 1
- capsaicin biosynthesis: 2, 0
- superpathway of seleno-compound metabolism: 1, 4
- Biosynthesis of unsaturated fatty acids: 1, 30
- cyanate degradation: 1, 6
- benzoyl-CoA degradation I (aerobic): 1, 4
- pyruvate fermentation to acetate and lactate I: 1, 19
- enterobacterial common antigen biosynthesis: 1, 3
- unsaturated, even numbered fatty acid beta-oxidation: 1, 9
- gallate degradation II: 1, 3
- superpathway of cytosolic glycolysis (plants), pyruvate dehydrogenase and TCA cycle: 1, 7
- N-Glycan biosynthesis: 1, 3
- nylon-6 oligomer degradation: 1, 2
- sulfide oxidation III (persulfide dioxygenase): 1, 3
- 4-hydroxyphenylacetate degradation: 1, 3
- beta-alanine biosynthesis II: 1, 5
- polymyxin resistance: 1, 1
- itaconate biosynthesis II: 1, 1
- Biosynthesis of type II polyketide backbone: 1, 1
- Dioxin degradation: 1, 2
- mannosylfructose biosynthesis: 1, 1
- Biosynthesis of ansamycins: 1, 3
- acetyl-CoA fermentation to butanoate II: 1, 3
- Clavulanic acid biosynthesis: 1, 1
- superpathway of (Kdo)2-lipid A biosynthesis: 1, 2
- Kdo transfer to lipid IVA III (Chlamydia): 1, 3
- superpathway of ergosterol biosynthesis I: 1, 1
- citrate lyase activation: 1, 1
- Biosynthesis of vancomycin group antibiotics: 1, 1
- glycerol degradation V: 1, 1
- Biosynthesis of siderophore group nonribosomal peptides: 1, 1
- poly(ribitol phosphate) wall teichoic acid biosynthesis I (B. subtilis): 1, 0
- nitrate reduction I (denitrification): 1, 0
- L-lysine biosynthesis I: 1, 0
- rubber biosynthesis: 1, 0
- iron reduction and absorption: 1, 0
- L-leucine degradation I: 1, 0
- oleoresin monoterpene volatiles biosynthesis: 1, 0

Biomass reaction Biomass Reaction: 0.4 Protein biosynthesis + 0.15 RNA transcription + 0.05 DNA replication + 0.05 Lipid + 0.2 Cell Wall polymer + 0.2 Cofactor Pool + 20 H2O + 20 ATP => Biomass + 20 ADP + 20 Phosphate